Organism: Heterocephalus glaber
Source: Rat Genome Database Pathway Ontology annotations
Evidence codes: ISO sequence orthology

Genes annotated directly (10):
- Cand1: ISO PMID:15209382
- Cul7 (cullin 7): ISO PMID:15021886
- Cul1 (cullin 1): ISO PMID:10772955
- Uba3 (ubiquitin like modifier activating enzyme 3): ISO PMID:11818503
- Nae1 (NEDD8 activating enzyme E1 subunit 1): ISO PMID:9694792
- Cul5 (cullin 5): ISO PMID:15021886
- Cul2 (cullin 2): ISO PMID:11818338
- Nedd8 (NEDD8 ubiquitin like modifier): ISO PMID:15180522
- Rbx1 (ring-box 1): ISO PMID:15966899
- Ube2m (ubiquitin conjugating enzyme E2 M): ISO PMID:15694336

Pathway: neddylation pathway
A pathway of protein modification via conjugation with Nedd8 - a ubiquitin-like protein. All Nedd8 targets appear to be members of the cullin family. Cullins participate in the assembly of various E3 ligase complexes. The neddylation pathway is important for embryogenesis and cell cycle control in metazoa, embryonic development in animals.
Identifier: PW:0000435
Parent terms: is a protein modification pathway via conjugation with ubiquitin and ubiqutin-like molecules
